Chorismate biosynthesis in Ancylobacter aquaticus

Class: Metabolic intermediate biosynthesis. Proteins placed by automatic annotation (unreviewed entries).

Sub-pathway: chorismate from D-erythrose 4-phosphate and phosphoenolpyruvate
Step 2 of 7: 3-dehydroquinate synthase (EC 4.2.3.4). Genes: aroB (EV667_3762, A0A4V6NDG3)
  7-phospho-2-dehydro-3-deoxy-D-arabino-heptonate = 3-dehydroquinate + phosphate [RHEA:21968]
Step 3 of 7: 3-dehydroquinate dehydratase (EC 4.2.1.10). Genes: aroQ (EV667_1022, A0A4R1I7E5), aroQ (EV667_1767, A0A4V2PKA2)
  3-dehydroquinate = 3-dehydroshikimate + H2O [RHEA:21096]
Step 4 of 7: shikimate dehydrogenase (NADP(+)) (EC 1.1.1.25). Genes: aroE (EV667_0039, A0A4R1I3T7)
  shikimate + NADP(+) = 3-dehydroshikimate + NADPH + H(+) [RHEA:17737]
Step 5 of 7: shikimate kinase (EC 2.7.1.71). Genes: aroK (EV667_3761, A0A4R1HQS6)
  shikimate + ATP = 3-phosphoshikimate + ADP + H(+) [RHEA:13121]
Step 6 of 7: 3-phosphoshikimate 1-carboxyvinyltransferase (EC 2.5.1.19). Genes: aroA (EV667_0243, A0A4R1I8K7)
  3-phosphoshikimate + phosphoenolpyruvate = 5-O-(1-carboxyvinyl)-3-phosphoshikimate + phosphate [RHEA:21256]
Step 7 of 7: chorismate synthase (EC 4.2.3.5). Genes: aroC (EV667_0572, A0A4R1IGQ5)
  5-O-(1-carboxyvinyl)-3-phosphoshikimate = chorismate + phosphate [RHEA:21020]
